Organism: Sus scrofa

Inferred computationally, by protein orthology, from the curated human pathway; names of forms and residue numbers follow that pathway's proteins.

Steps:

(1) Inactivation of APC/C via CDC20 sequestration
MAD2L1 + CDC20 -> MAD2*CDC20 complex
Takes place in: cytosol
Where:
  MAD2*CDC20 complex = complex of MAD2L1, CDC20
Evidence (PubMed): 9637688
Follows, from another pathway: Release of activated MAD2 from kinetochores

Members (sub-pathways included) (21): ANAPC1, ANAPC10, ANAPC11, ANAPC15, ANAPC16, ANAPC2, ANAPC4, ANAPC5, ANAPC7, BUB1B, BUB3, CDC16, CDC20, CDC23, CDC26, CDC27, MAD2L1, UBE2C, UBE2D1, UBE2E1, UBE2S

Name of the pathway: Inhibition of the proteolytic activity of APC/C required for the onset of anaphase by mitotic spindle checkpoint components
Reactome R-SSC-141405

Parent pathway: Mitotic Spindle Checkpoint; Regulation of APC/C activators between G1/S and early anaphase
Child pathways:
- Inactivation of APC/C via direct inhibition of the APC/C complex

Evidence (PubMed): 14593737